MapMan bin: Nucleotide metabolism > purines > GMP biosynthesis > IMP dehydrogenase (IMPDH)
Species: Musa acuminata
Database: MapMan bin assignment (PLAZA 5.0)
Identifier: 6.1.2.2
Parent bin: Nucleotide metabolism > purines > GMP biosynthesis

Genes assigned to this bin (2):
- Ma11_g21660
- Ma05_g20350
